One subsystem of Gut microbiome atlas model msp_0240, a genome-scale metabolic model of unclassified Oscillospiraceae (metagenomic species pangenome msp_0240): 5 reactions.
The model file names no subsystems; reactions are grouped by the subsystem or pathway that their identifiers have in BiGG, VMH, KEGG or MetaCyc, so a group may be only a fragment of its pathway.

1. UDPglucose:NAD+ oxidoreductase, EC 1.1.1.22
   H2O + 2 NAD + UDP-glucose → 2 NADH + 3 H+ + UDPglucuronate  (cytosol)

2. D-Altronate hydro-lyase, EC 4.2.1.7
   D-Altronate → H2O + 2-keto-3-deoxygluconate  (cytosol)

3. ATP:D-xylulose 5-phosphotransferase, EC 2.7.1.17
   ATP + D-Lyxulose → ADP + D-Xylulose5-phosphate  (cytosol)

4. D-Lyxose ketol-isomerase, EC 5.3.1.15
   D-Lyxulose ⇌ D-Lyxose  (cytosol)

5. Xylitol:NADP+ 4-oxidoreductase (L-xylulose-forming), EC 1.1.1.10
   NADPH + H+ + L-Lyxulose → NADP + Xylitol  (cytosol)

Subsystem: Pentose and glucuronate interconversions